Glycerolipid metabolism in unclassified Barnesiellaceae (metagenomic species pangenome msp_0702)
Subsystem of Gut microbiome atlas model msp_0702, a genome-scale metabolic model of unclassified Barnesiellaceae (metagenomic species pangenome msp_0702). It holds 13 reactions.
The model file names no subsystems; reactions are grouped by the subsystem or pathway that their identifiers have in BiGG, VMH, KEGG or MetaCyc, so a group may be only a fragment of its pathway.

reaction | equation | compartment | EC | gene rule | PMID
ATP:glycerone phosphotransferase | ATP + Glycerone => ADP + Glycerone-phosphate | cytosol | 2.7.1.29 | - | -
Glycerol:NAD+ oxidoreductase | NADH + H+ + D-Glyceraldehyde => NAD + Glycerol | cytosol | 1.1.1.1, 1.1.1.2, 1.1.1.21, 1.1.1.72 | - | -
Glycerol:NADP+ oxidoreductase | NADPH + H+ + D-Glyceraldehyde => NADP + Glycerol | cytosol | 1.1.1.1, 1.1.1.2, 1.1.1.21, 1.1.1.72 | - | -
D-Glyceraldehyde:NAD+ oxidoreductase | H2O + NAD + D-Glyceraldehyde => NADH + 2 H+ + Glycerate | cytosol | 1.2.1.3 | - | -
1-acylglycerol-3-phosphate O-acyltransferase | 1-Acyl-sn-glycerol 3-phosphate + Acyl-CoA => CoA + 1,2-diacyl-sn-glycerol 3-phosphate | cytosol | 2.3.1.51 | - | -
Digalactosyl-diacylglycerol galactohydrolase | H2O + DGDG => Galactose + MGDG | cytosol | 3.2.1.22 | - | -
Glycerol-ester acylhydrolase | H2O + Glyceride => Carboxylic acid + H+ + Glycerol | cytosol | 3.1.1.23, 3.1.1.79 | - | -
ATP:1,2-diacylglycerol 3-phosphotransferase | ATP + 1,2-Diacyl-sn-glycerol => ADP + 1,2-diacyl-sn-glycerol 3-phosphate | cytosol | 2.7.1.107 | - | -
1,2-Diacyl-sn-glycerol acylhydrolase | H2O + 1,2-Diacyl-sn-glycerol => Carboxylic acid + H+ + Glyceride | cytosol | 3.1.1.3, 3.1.1.79 | - | -
UDPglucose:1,2-diacylglycerol 3-D-glucosyltransferase | UDP-glucose + 1,2-Diacyl-sn-glycerol <=> UDP + Glcbeta1->3acyl2Gro | cytosol | 2.4.1.157 | - | -
Diglucosyl diacylglycerol synthase | UDP-glucose + Glcbeta1->3acyl2Gro <=> UDP + Diglucosyl-diacylglycerol | cytosol | 2.4.1.- | - | -
Phosphatidylglycerol:membrane-derived-oligosaccharide-D-glucose | Phosphatidylglycerol + Diglucosyl-diacylglycerol <=> 1,2-Diacyl-sn-glycerol + Glycerophosphoglycoglycerolipid | cytosol | 2.7.8.20 | - | -
UDP-sulfoquinovose:diacylglycerol alpha-D-sulfoquinovosyltransferase | UDP-6-sulfoquinovose + 1,2-Diacyl-sn-glycerol <=> UDP + SQDG | cytosol | 2.4.1.- | - | -